Nitrogen metabolism in Aeromonas salmonicida subsp salmonicida A449
Subsystem of EMBL GEMs Aeromonas salmonicida subsp salmonicida A449, a genome-scale metabolic model of Aeromonas salmonicida subsp salmonicida A449. It holds 14 reactions and 16 genes.
The model file names no subsystems; reactions are grouped by the subsystem or pathway that their identifiers have in BiGG, VMH, KEGG or MetaCyc, so a group may be only a fragment of its pathway.

1. 4-(2-Aminoethyl)-1,2-benzenediol:oxygen oxidoreductase(deaminating)(flavin-containing) (42A12BOOXpp), EC 1.4.99.4
   Dopamine + H2O + O2 → 3,4-Dihydroxyphenylacetaldehyde + Hydrogen peroxide + Ammonium  (periplasm)

2. Allantoinase (ALLTN), EC 3.5.2.5
   Allantoin + H2O → Allantoate + H+  (cytosol)
   Genes: WP_005314397.1 or ONZ54_RS09515

3. Carbamate kinase (CBMKr), EC 2.7.2.2
   ATP + CO2 + Ammonium ⇌ ADP + Carbamoyl phosphate + 2 H+  (cytosol)
   Genes: WP_005318428.1

4. Cyanate aminohydrolase (CYNTAH), EC 4.2.1.104
   Cyanate + 3 H+ + Bicarbonate → 2 CO2 + Ammonium  (cytosol)

5. NADH:flavorubredoxin oxidoreductase (NHFRBO), EC 1.7.1.14
   H+ + NADH + 2 Nitric oxide → H2O + Nitrous oxide + NAD+  (cytosol)
   Genes: WP_005320623.1 and WP_005320624.1

6. Nitrous oxide reductase (nadh) (N2OR), EC 1.7.99.6
   H+ + Nitrous oxide + NADH → H2O + NAD+ + Nitrogen  (cytosol)
   Genes: WP_005311942.1

7. Nitrate reductase (Ubiquinol-8) (NO3R1bpp)
   Ubiquinol-8 [cytosol] + Nitrate [periplasm] → Ubiquinone-8 [cytosol] + H2O [periplasm] + Nitrite [periplasm]
   Genes: (WP_005309877.1 and ONZ54_RS14835 and ONZ54_RS14830) or (WP_005309877.1 and napG and WP_005309881.1 and ONZ54_RS14835 and ONZ54_RS14830)

8. Nitrite Reductase (Ubiquinole-8, periplasm) (NTRIR3pp)
   3 Ubiquinol-8 [cytosol] + 2 H+ [periplasm] + Nitrite [periplasm] → 3 Ubiquinone-8 [cytosol] + 2 H2O [periplasm] + Ammonium [periplasm]
   Genes: WP_005310956.1 and WP_011898788.1 and WP_011898789.1 and WP_085941464.1

9. Nitrite Reductase (Menaquinole-8, periplasm) (NTRIR4pp)
   3 Menaquinol 8 [cytosol] + 2 H+ [periplasm] + Nitrite [periplasm] → 3 Menaquinone 8 [cytosol] + 2 H2O [periplasm] + Ammonium [periplasm]
   Genes: WP_005310956.1 and WP_011898788.1 and WP_011898789.1 and WP_085941464.1

10. Nitrate reductase (Menaquinol-8) (periplasm) (NO3R2bpp), EC 1.7.99.4
   Menaquinol 8 [cytosol] + Nitrate [periplasm] → Menaquinone 8 [cytosol] + H2O [periplasm] + Nitrite [periplasm]
   Genes: WP_005309877.1 and ONZ54_RS14835 and ONZ54_RS14830

11. Nitric oxide dioxygenase (NODOx), EC 1.14.12.17
   NADH + 2 Nitric oxide + 2 O2 → H+ + NAD+ + 2 Nitrate  (cytosol)
   Genes: WP_005313528.1

12. Nitric oxide dioxygenase (NODOy), EC 1.14.12.17
   NADPH + 2 Nitric oxide + 2 O2 → H+ + NADP+ + 2 Nitrate  (cytosol)
   Genes: WP_005313528.1

13. Tyramine:oxygen oxidoreductase(deaminating)(flavin-containing) (periplasm) (TYROXDApp), EC 1.4.99.4
   H2O + O2 + Tyramine → 4-Hydroxyphenylacetaldehyde + Hydrogen peroxide + Ammonium  (periplasm)

14. Ureidoglycolate hydrolase (UGLYCH), EC 3.5.3.19
   2 H+ + H2O + (-)-Ureidoglycolate → CO2 + Glyoxylate + 2 Ammonium  (cytosol)